2-deoxy-D-ribose 1-phosphate degradation in Penicillium roqueforti FM164

Class: Carbohydrate degradation. Proteins placed by automatic annotation (unreviewed entries).

Sub-pathway: D-glyceraldehyde 3-phosphate and acetaldehyde from 2-deoxy-alpha-D-ribose 1-phosphate
Step 2 of 2: deoxyribose-phosphate aldolase (EC 4.1.2.4). Genes: PROQFM164_S02g002067 (W6Q7E8), deoC (PROQFM164_S07g000160, W6R7K7)
  2-deoxy-D-ribose 5-phosphate = D-glyceraldehyde 3-phosphate + acetaldehyde [RHEA:12821]
